Organism: Brachypodium distachyon
Source: MapMan bin assignment (PLAZA 5.0)

Genes assigned to this bin (2):
- Bradi3g03061
- LOC100835756 (phosphopantetheine adenylyltransferase 1)

MapMan bin: Coenzyme metabolism > coenzyme A biosynthesis > phosphopantetheine adenylyl transferase
Identifier: 7.4.5
Parent bin: Coenzyme metabolism > coenzyme A biosynthesis
